# Lipid metabolism > lipid degradation

Organism: Oryza alta
Source: MapMan bin assignment (PLAZA 5.0)

Lipid metabolism > lipid degradation > triacylglycerol lipase activities (36):
GWHGAZTO002334, GWHGAZTO004464, GWHGAZTO005195, GWHGAZTO005855, GWHGAZTO007419, GWHGAZTO010035, GWHGAZTO012343, GWHGAZTO014038, GWHGAZTO020971, GWHGAZTO027279, GWHGAZTO028694, GWHGAZTO031890, GWHGAZTO032801, GWHGAZTO034404, GWHGAZTO037473, GWHGAZTO039753, GWHGAZTO044604, GWHGAZTO049462, GWHGAZTO049846, GWHGAZTO056816, GWHGAZTO057534, GWHGAZTO058172, GWHGAZTO059767, GWHGAZTO062282, GWHGAZTO064402,
GWHGAZTO066189, GWHGAZTO072583, GWHGAZTO077151, GWHGAZTO078332, GWHGAZTO081833, GWHGAZTO083316, GWHGAZTO086332, GWHGAZTO088507, GWHGAZTO092108, GWHGAZTO096060, GWHGAZTO096430

Lipid metabolism > lipid degradation > phospholipase activities (113):
GWHGAZTO000175, GWHGAZTO001582, GWHGAZTO001630, GWHGAZTO002277, GWHGAZTO003877, GWHGAZTO004126, GWHGAZTO004127, GWHGAZTO004131, GWHGAZTO004138, GWHGAZTO004666, GWHGAZTO006433, GWHGAZTO006450, GWHGAZTO006451, GWHGAZTO006994, GWHGAZTO007350, GWHGAZTO007353, GWHGAZTO009468, GWHGAZTO009826, GWHGAZTO010423, GWHGAZTO011391, GWHGAZTO011402, GWHGAZTO012346, GWHGAZTO012718, GWHGAZTO012720, GWHGAZTO013665,
GWHGAZTO014971, GWHGAZTO015024, GWHGAZTO015854, GWHGAZTO019847, GWHGAZTO021582, GWHGAZTO021817, GWHGAZTO022565, GWHGAZTO023152, GWHGAZTO023200, GWHGAZTO024427, GWHGAZTO025767, GWHGAZTO026250, GWHGAZTO027004, GWHGAZTO027416, GWHGAZTO027534, GWHGAZTO027648, GWHGAZTO032970, GWHGAZTO034375, GWHGAZTO034626, GWHGAZTO036314, GWHGAZTO036315, GWHGAZTO039558, GWHGAZTO039559, GWHGAZTO040296, GWHGAZTO041013,
GWHGAZTO041617, GWHGAZTO042914, GWHGAZTO043391, GWHGAZTO044204, GWHGAZTO044205, GWHGAZTO046389, GWHGAZTO046683, GWHGAZTO048989, GWHGAZTO051402, GWHGAZTO051805, GWHGAZTO052535, GWHGAZTO053459, GWHGAZTO054243, GWHGAZTO054726, GWHGAZTO056218, GWHGAZTO056461, GWHGAZTO056462, GWHGAZTO056467, GWHGAZTO056473, GWHGAZTO057040, GWHGAZTO058781, GWHGAZTO058793, GWHGAZTO058796, GWHGAZTO059319, GWHGAZTO059688,
GWHGAZTO059691, GWHGAZTO059693, GWHGAZTO061778, GWHGAZTO062093, GWHGAZTO062619, GWHGAZTO063500, GWHGAZTO063503, GWHGAZTO064416, GWHGAZTO064632, GWHGAZTO064753, GWHGAZTO065590, GWHGAZTO067415, GWHGAZTO067672, GWHGAZTO071498, GWHGAZTO073199, GWHGAZTO073749, GWHGAZTO074506, GWHGAZTO074542, GWHGAZTO075630, GWHGAZTO076192, GWHGAZTO076885, GWHGAZTO077295, GWHGAZTO077504, GWHGAZTO083274, GWHGAZTO083529,
GWHGAZTO085203, GWHGAZTO085204, GWHGAZTO088289, GWHGAZTO088291, GWHGAZTO088294, GWHGAZTO091711, GWHGAZTO093316, GWHGAZTO093533, GWHGAZTO095616, GWHGAZTO095619, GWHGAZTO097837, GWHGAZTO098210, GWHGAZTO098942

Lipid metabolism > lipid degradation > fatty acid degradation (68):
GWHGAZTO076805, GWHGAZTO002513, GWHGAZTO081093, GWHGAZTO073812, GWHGAZTO081924, GWHGAZTO030181, GWHGAZTO087525, GWHGAZTO069051, GWHGAZTO079864, GWHGAZTO053391, GWHGAZTO035842, GWHGAZTO044267, GWHGAZTO030812, GWHGAZTO030814, GWHGAZTO071571, GWHGAZTO052551, GWHGAZTO053764, GWHGAZTO087440, GWHGAZTO098960, GWHGAZTO047035, GWHGAZTO016019, GWHGAZTO006725, GWHGAZTO081609, GWHGAZTO019912, GWHGAZTO091764,
GWHGAZTO084776, GWHGAZTO098959, GWHGAZTO080475, GWHGAZTO040709, GWHGAZTO083302, GWHGAZTO017327, GWHGAZTO008444, GWHGAZTO069324, GWHGAZTO061212, GWHGAZTO030182, GWHGAZTO038767, GWHGAZTO032895, GWHGAZTO023630, GWHGAZTO021442, GWHGAZTO054946, GWHGAZTO022017, GWHGAZTO067819, GWHGAZTO093818, GWHGAZTO034397, GWHGAZTO053360, GWHGAZTO073811, GWHGAZTO019914, GWHGAZTO017660, GWHGAZTO012679, GWHGAZTO019911,
GWHGAZTO000385, GWHGAZTO041134, GWHGAZTO008849, GWHGAZTO073056, GWHGAZTO081186, GWHGAZTO023631, GWHGAZTO026910, GWHGAZTO062624, GWHGAZTO071573, GWHGAZTO013671, GWHGAZTO065601, GWHGAZTO064727, GWHGAZTO032820, GWHGAZTO080476, GWHGAZTO081857, GWHGAZTO059044, GWHGAZTO093038, GWHGAZTO081856

Lipid metabolism > lipid degradation > glycerol metabolism (11):
GWHGAZTO005530, GWHGAZTO006871, GWHGAZTO028469, GWHGAZTO031791, GWHGAZTO035544, GWHGAZTO045775, GWHGAZTO047368, GWHGAZTO057859, GWHGAZTO059204, GWHGAZTO078121, GWHGAZTO084457

Lipid metabolism > lipid degradation > sphingolipid degradation (22):
GWHGAZTO003927, GWHGAZTO003928, GWHGAZTO005380, GWHGAZTO008970, GWHGAZTO011092, GWHGAZTO026142, GWHGAZTO040670, GWHGAZTO041630, GWHGAZTO043546, GWHGAZTO044571, GWHGAZTO046392, GWHGAZTO046393, GWHGAZTO052900, GWHGAZTO053818, GWHGAZTO056270, GWHGAZTO057717, GWHGAZTO061318, GWHGAZTO063028, GWHGAZTO076087, GWHGAZTO091106, GWHGAZTO092078, GWHGAZTO093320

Identifier: 5.7
Parent bin: Lipid metabolism
Child terms with annotated genes: Lipid metabolism > lipid degradation > triacylglycerol lipase activities (36); Lipid metabolism > lipid degradation > phospholipase activities (113); Lipid metabolism > lipid degradation > fatty acid degradation (68); Lipid metabolism > lipid degradation > glycerol metabolism (11); Lipid metabolism > lipid degradation > sphingolipid degradation (22)
